Putrescine biosynthesis II

Organism: Chenopodium quinoa
Source: Plant Reactome R-CQI-1119304; GO: obsolete putrescine biosynthetic process from arginine (GO:0033388)

Inferred computationally, by protein orthology, from the curated rice pathway; names of forms and residue numbers follow that pathway's proteins.

Part of: Amine and polyamine biosynthesis

Steps in order:

Step 1: Arginine decarboxylase
L-Arg => CO2 + AGM
Takes place in: cytosol
Enzyme or catalyst: LOC110705188, arginine decarboxylase activity (EC 4.1.1.19)
Where:
  L-Arg = L-argininium(1+)
  AGM = agmatinium(2+)
Followed by: step 2

Step 2: Agmatine deiminase
AGM + H2O => NH3 + N-Carbamoylputrescine
Takes place in: cytosol
Enzyme or catalyst: LOC110726079, agmatine deiminase activity (EC 3.5.3.12)
Followed by: step 3

Step 3: N-carbamoylputrescine amidase
N-Carbamoylputrescine + H2O => Putrescine + CO2 + NH3
Takes place in: cytosol
Enzyme or catalyst: Homologues of N-carbamoylputrescine amidase (LOC_OS02G33080.1), N-carbamoylputrescine amidase activity (EC 3.5.1.53)
Where:
  Putrescine = 1,4-butanediammonium
  Homologues of N-carbamoylputrescine amidase (LOC_OS02G33080.1) = any of LOC110684630, LOC110684236
Leads on, in another pathway, to: Spermidine synthase (in Spermidine biosynthesis)

Genes (4): LOC110684236, LOC110684630, LOC110705188, LOC110726079